One subsystem of EMBL GEMs Promicromonospora sukumoe 327MFSha3 1, a genome-scale metabolic model of Promicromonospora sukumoe 327MFSha3 1: 70 reactions and 15 genes.
The model file names no subsystems; reactions are grouped by the subsystem or pathway that their identifiers have in BiGG, VMH, KEGG or MetaCyc, so a group may be only a fragment of its pathway.

1. 2-acyl-glycerophospho-ethanolamine acyltransferase (n-C12:0)
   2-Acyl-sn-glycero-3-phosphoethanolamine (n-C12:0) + ATP + Dodecanoate (n-C12:0) => AMP + Phosphatidylethanolamine (didodecanoyl, n-C12:0) + Diphosphate  (cytosol)

2. 2-acyl-glycerophospho-ethanolamine acyltransferase (n-C14:0)
   2-Acyl-sn-glycero-3-phosphoethanolamine (n-C14:0) + ATP + Tetradecanoate (n-C14:0) => AMP + Phosphatidylethanolamine (ditetradecanoyl, n-C14:0) + Diphosphate  (cytosol)

3. 2-acyl-glycerophospho-ethanolamine acyltransferase (n-C14:1)
   2-Acyl-sn-glycero-3-phosphoethanolamine (n-C14:1) + ATP + Tetradecenoate (n-C14:1) => AMP + Phosphatidylethanolamine (ditetradec-7-enoyl, n-C14:1) + Diphosphate  (cytosol)

4. 2-acyl-glycerophospho-ethanolamine acyltransferase (n-C16:1)
   2-Acyl-sn-glycero-3-phosphoethanolamine (n-C16:1) + ATP + Hexadecenoate (n-C16:1) => AMP + Phosphatidylethanolamine (dihexadec-9enoyl, n-C16:1) + Diphosphate  (cytosol)

5. 2-acyl-glycerophospho-ethanolamine acyltransferase (n-C18:1)
   2-Acyl-sn-glycero-3-phosphoethanolamine (n-C18:1) + ATP + Octadecenoate (n-C18:1) => AMP + Phosphatidylethanolamine (dioctadec-11-enoyl, n-C18:1) + Diphosphate  (cytosol)

6. 2-acyl-glycerophospho-glycerol acyltransferase (n-C14:1)
   2-Acyl-sn-glycero-3-phosphoglycerol (n-C14:1) + ATP + Tetradecenoate (n-C14:1) => AMP + Phosphatidylglycerol (ditetradec-7-enoyl, n-C14:1) + Diphosphate  (cytosol)

7. Diacylglycerol kinase (n-C12:0)
   1,2-Diacyl-sn-glycerol (didodecanoyl, n-C12:0) + ATP => ADP + H+ + 1,2-didodecanoyl-sn-glycerol 3-phosphate  (cytosol)
   Genes: WP_020015080.1

8. CDP-diacylglycerol synthetase (n-C12:0), EC 2.7.7.41
   CTP + H+ + 1,2-didodecanoyl-sn-glycerol 3-phosphate => CDP-1,2-didodecanoylglycerol + Diphosphate  (cytosol)

9. Phosphatidylglycerol synthase (n-C12:0), EC 2.7.8.5
   CDP-1,2-didodecanoylglycerol + Glycerol 3-phosphate => CMP + H+ + Phosphatidylglycerophosphate (didodecanoyl, n-C12:0)  (cytosol)

10. Phosphatidylglycerol phosphate phosphatase (n-C14:0), EC 3.1.3.27
   H2O + Phosphatidylglycerophosphate (didodecanoyl, n-C12:0) => Phosphatidylglycerol (didodecanoyl, n-C12:0) + Phosphate  (cytosol)

11. Diacylglycerol kinase (n-C14:0)
   1,2-Diacyl-sn-glycerol (ditetradecanoyl, n-C14:0) + ATP => ADP + H+ + 1,2-ditetradecanoyl-sn-glycerol 3-phosphate  (cytosol)
   Genes: WP_020015080.1

12. CDP-diacylglycerol synthetase (n-C14:0), EC 2.7.7.41
   CTP + H+ + 1,2-ditetradecanoyl-sn-glycerol 3-phosphate => CDP-1,2-ditetradecanoylglycerol + Diphosphate  (cytosol)

13. Phosphatidylglycerol synthase (n-C14:0)
   CDP-1,2-ditetradecanoylglycerol + Glycerol 3-phosphate => CMP + H+ + Phosphatidylglycerophosphate (ditetradecanoyl, n-C14:0)  (cytosol)

14. Phosphatidylglycerol phosphate phosphatase (n-C14:0)
   H2O + Phosphatidylglycerophosphate (ditetradecanoyl, n-C14:0) => Phosphatidylglycerol (ditetradecanoyl, n-C14:0) + Phosphate  (cytosol)

15. Diacylglycerol kinase (n-C16:0), EC 2.7.1.107
   1,2-Diacyl-sn-glycerol (dihexadecanoyl, n-C16:0) + ATP => ADP + H+ + 1,2-dihexadecanoyl-sn-glycerol 3-phosphate  (cytosol)
   Genes: WP_020015080.1

16. CDP-diacylglycerol synthetase (n-C16:0), EC 2.7.7.41
   CTP + H+ + 1,2-dihexadecanoyl-sn-glycerol 3-phosphate => CDP-1,2-dihexadecanoylglycerol + Diphosphate  (cytosol)
   Genes: WP_084468292.1

17. Phosphatidylglycerol synthase (n-C16:0), EC 2.7.8.5
   CDP-1,2-dihexadecanoylglycerol + Glycerol 3-phosphate => CMP + H+ + Phosphatidylglycerophosphate (dihexadecanoyl, n-C16:0)  (cytosol)
   Genes: WP_020016785.1 or WP_033325938.1

18. Phosphatidylglycerol phosphate phosphatase (n-C16:0), EC 3.1.3.27
   H2O + Phosphatidylglycerophosphate (dihexadecanoyl, n-C16:0) => Phosphatidylglycerol (dihexadecanoyl, n-C16:0) + Phosphate  (cytosol)

19. Phosphatidylserine syntase (n-C16:0), EC 2.7.8.8
   CDP-1,2-dihexadecanoylglycerol + L-Serine => CMP + H+ + Phosphatidylserine (dihexadecanoyl, n-C16:0)  (cytosol)

20. Phosphatidylserine decarboxylase (n-C16:0), EC 4.1.1.65
   H+ + Phosphatidylserine (dihexadecanoyl, n-C16:0) => CO2 + Phosphatidylethanolamine (dihexadecanoyl, n-C16:0)  (cytosol)

21. Diacylglycerol kinase (n-C16:1)
   1,2-Diacyl-sn-glycerol (dihexadec-9-enoyl, n-C16:1) + ATP => ADP + H+ + 1,2-dihexadec-9-enoyl-sn-glycerol 3-phosphate  (cytosol)
   Genes: WP_020015080.1

22. CDP-diacylglycerol synthetase (n-C16:1), EC 2.7.7.41
   CTP + H+ + 1,2-dihexadec-9-enoyl-sn-glycerol 3-phosphate => CDP-1,2-dihexadec-9-enoylglycerol + Diphosphate  (cytosol)

23. Phosphatidylglycerol synthase (n-C16:1), EC 2.7.8.5
   CDP-1,2-dihexadec-9-enoylglycerol + Glycerol 3-phosphate => CMP + H+ + Phosphatidylglycerophosphate (dihexadec-9-enoyl, n-C16:1)  (cytosol)

24. Phosphatidylglycerol phosphate phosphatase (n-C16:1), EC 3.1.3.27
   H2O + Phosphatidylglycerophosphate (dihexadec-9-enoyl, n-C16:1) => Phosphatidylglycerol (dihexadec-9-enoyl, n-C16:1) + Phosphate  (cytosol)

25. Diacylglycerol kinase (n-C18:1)
   1,2-Diacyl-sn-glycerol (dioctadec-11-enoyl, n-C18:1) + ATP => ADP + H+ + 1,2-dioctadec-11-enoyl-sn-glycerol 3-phosphate  (cytosol)
   Genes: WP_020015080.1

26. CDP-diacylglycerol synthetase (n-C18:1), EC 2.7.7.41
   CTP + H+ + 1,2-dioctadec-11-enoyl-sn-glycerol 3-phosphate => CDP-1,2-dioctadec-11-enoylglycerol + Diphosphate  (cytosol)

27. Phosphatidylglycerol synthase (n-C18:1), EC 2.7.8.5
   CDP-1,2-dioctadec-11-enoylglycerol + Glycerol 3-phosphate => CMP + H+ + Phosphatidylglycerophosphate (dioctadec-11-enoyl, n-C18:1)  (cytosol)

28. Phosphatidylglycerol phosphate phosphatase (n-C18:1), EC 3.1.3.27
   H2O + Phosphatidylglycerophosphate (dioctadec-11-enoyl, n-C18:1) => Phosphatidylglycerol (dioctadec-11-enoyl, n-C18:1) + Phosphate  (cytosol)

29. Glycerophosphodiester phosphodiesterase (Glycerophosphoglycerol), EC 3.1.4.46
   Glycerophosphoglycerol + H2O => Glycerol + Glycerol 3-phosphate + H+  (cytosol)
   Genes: WP_020018225.1 or WP_051109497.1 or WP_084468491.1

30. Glycerol-3-phosphate acyltransferase (C16:0), EC 2.3.1.15
   Glycerol 3-phosphate + Palmitoyl-ACP (n-C16:0ACP) => 1-hexadecanoyl-sn-glycerol 3-phosphate + Acyl carrier protein  (cytosol)

31. 1-hexadecanoyl-sn-glycerol 3-phosphate O-acyltransferase (n-C16:0), EC 2.3.1.51
   1-hexadecanoyl-sn-glycerol 3-phosphate + Palmitoyl-ACP (n-C16:0ACP) => Acyl carrier protein + 1,2-dihexadecanoyl-sn-glycerol 3-phosphate  (cytosol)
   Genes: WP_020014319.1

32. Glycerol-3-phosphate acyltransferase (C18:0), EC 2.3.1.15
   Glycerol 3-phosphate + Octadecanoyl-ACP (n-C18:0ACP) => 1-octadecanoyl-sn-glycerol 3-phosphate + Acyl carrier protein  (cytosol)

33. 1-octadecanoyl-sn-glycerol 3-phosphate O-acyltransferase (n-C18:0), EC 2.3.1.51
   1-octadecanoyl-sn-glycerol 3-phosphate + Octadecanoyl-ACP (n-C18:0ACP) => Acyl carrier protein + 1,2-dioctadecanoyl-sn-glycerol 3-phosphate  (cytosol)

34. CDP-diacylglycerol synthetase (n-C18:0), EC 2.7.7.41
   CTP + H+ + 1,2-dioctadecanoyl-sn-glycerol 3-phosphate => CDP-1,2-dioctadecanoylglycerol + Diphosphate  (cytosol)

35. Phosphatidylserine syntase (n-C18:0), EC 2.7.8.8
   CDP-1,2-dioctadecanoylglycerol + L-Serine => CMP + H+ + Phosphatidylserine (dioctadecanoyl, n-C18:0)  (cytosol)

36. Phosphatidylserine decarboxylase (n-C18:0), EC 4.1.1.65
   H+ + Phosphatidylserine (dioctadecanoyl, n-C18:0) => CO2 + Phosphatidylethanolamine (dioctadecanoyl, n-C18:0)  (cytosol)

37. Glycerol-3-phosphate acyltransferase (C18:1), EC 2.3.1.15
   Glycerol 3-phosphate + Cis-octadec-11-enoyl-[acyl-carrier protein] (n-C18:1) => 1-octadec-11-enoyl-sn-glycerol 3-phosphate + Acyl carrier protein  (cytosol)

38. 1-octadec-7-enoyl-sn-glycerol 3-phosphate O-acyltransferase (n-C18:1), EC 2.3.1.51
   1-octadec-11-enoyl-sn-glycerol 3-phosphate + Cis-octadec-11-enoyl-[acyl-carrier protein] (n-C18:1) => Acyl carrier protein + 1,2-dioctadec-11-enoyl-sn-glycerol 3-phosphate  (cytosol)

39. Glycerol-3-phosphate dehydrogenase (NAD), EC 1.1.1.94
   Glycerol 3-phosphate + NAD+ <=> Dihydroxyacetone phosphate + H+ + NADH  (cytosol)
   Genes: WP_020013737.1 or WP_020013850.1 or WP_026365806.1

40. Lysophospholipase L2 (2-acylglycerophosphoethanolamine, n-C16:0), EC 3.1.1.5
   2-Acyl-sn-glycero-3-phosphoethanolamine (n-C16:0) + H2O => Sn-Glycero-3-phosphoethanolamine + H+ + Hexadecanoate (n-C16:0)  (cytosol)
   Genes: WP_020015674.1

41. Glycerophosphodiester phosphodiesterase (Glycerophosphoethanolamine), EC 3.1.4.46
   Sn-Glycero-3-phosphoethanolamine + H2O => Ethanolamine + Glycerol 3-phosphate + H+  (cytosol)
   Genes: WP_020013319.1 or WP_020018225.1 or WP_051109497.1 or WP_084468012.1 or WP_084468491.1

42. Lysophospholipase L2 (2-acylglycerophosphoethanolamine, n-C18:0), EC 3.1.1.5
   2-Acyl-sn-glycero-3-phosphoethanolamine (n-C18:0) + H2O => Sn-Glycero-3-phosphoethanolamine + H+ + Octadecanoate (n-C18:0)  (cytosol)
   Genes: WP_020015674.1

43. Phosphatidylglycerol phosphate phosphatase (periplasm, n-C16:0), EC 3.1.3.27
   H2O + Phosphatidylglycerophosphate (dihexadecanoyl, n-C16:0) => Phosphatidylglycerol (dihexadecanoyl, n-C16:0) + Phosphate  (periplasm)

44. Cardiolipin synthase (periplasmic, n-C16:0)
   2 Phosphatidylglycerol (dihexadecanoyl, n-C16:0) <=> Cardiolipin (tetrahexadecanoyl, n-C16:0) + Glycerol  (periplasm)
   Genes: WP_026365694.1

45. Cardiolipin hydrolase (periplasm, n-C16:0)
   Cardiolipin (tetrahexadecanoyl, n-C16:0) + H2O => H+ + 1,2-dihexadecanoyl-sn-glycerol 3-phosphate + Phosphatidylglycerol (dihexadecanoyl, n-C16:0)  (periplasm)

46. Phosphatidate phosphatase (periplasmic, n-C16:0), EC 3.1.3.4
   H2O + 1,2-dihexadecanoyl-sn-glycerol 3-phosphate => 1,2-Diacyl-sn-glycerol (dihexadecanoyl, n-C16:0) + Phosphate  (periplasm)

47. Phospholipase A2 (phosphatidate, n-C16:0) (periplasm), EC 3.1.1.4
   H2O + 1,2-dihexadecanoyl-sn-glycerol 3-phosphate => 1-hexadecanoyl-sn-glycerol 3-phosphate + H+ + Hexadecanoate (n-C16:0)  (periplasm)

48. Lysophospholipase L1 (2-acylglycerophosphotidate, n-C16:0) (periplasm), EC 3.1.1.5
   1-hexadecanoyl-sn-glycerol 3-phosphate + H2O => Glycerol 3-phosphate + H+ + Hexadecanoate (n-C16:0)  (periplasm)

49. Cardiolipin synthase (periplasmic, n-C12:0)
   2 Phosphatidylglycerol (didodecanoyl, n-C12:0) <=> Cardiolipin (tetradodecanoyl, n-C12:0) + Glycerol  (periplasm)
   Genes: WP_026365694.1

50. Cardiolipin hydrolase (periplasm, n-C12:0)
   Cardiolipin (tetradodecanoyl, n-C12:0) + H2O => H+ + 1,2-didodecanoyl-sn-glycerol 3-phosphate + Phosphatidylglycerol (didodecanoyl, n-C12:0)  (periplasm)

51. Phosphatidate phosphatase (periplasmic, n-C12:0)
   H2O + 1,2-didodecanoyl-sn-glycerol 3-phosphate => 1,2-Diacyl-sn-glycerol (didodecanoyl, n-C12:0) + Phosphate  (periplasm)

52. Cardiolipin synthase (periplasmic, n-C14:0)
   2 Phosphatidylglycerol (ditetradecanoyl, n-C14:0) <=> Cardiolipin (tetratetradecanoyl, n-C14:0) + Glycerol  (periplasm)
   Genes: WP_026365694.1

53. Cardiolipin hydrolase (periplasm, n-C14:0)
   Cardiolipin (tetratetradecanoyl, n-C14:0) + H2O => H+ + 1,2-ditetradecanoyl-sn-glycerol 3-phosphate + Phosphatidylglycerol (ditetradecanoyl, n-C14:0)  (periplasm)

54. Phosphatidate phosphatase (periplasmic, n-C14:0)
   H2O + 1,2-ditetradecanoyl-sn-glycerol 3-phosphate => 1,2-Diacyl-sn-glycerol (ditetradecanoyl, n-C14:0) + Phosphate  (periplasm)

55. Cardiolipin synthase (periplasmic, n-C16:1)
   2 Phosphatidylglycerol (dihexadec-9-enoyl, n-C16:1) <=> Cardiolipin (tetrahexadec-9-enoyl, n-C16:1) + Glycerol  (periplasm)
   Genes: WP_026365694.1

56. Cardiolipin hydrolase (periplasm, n-C16:1)
   Cardiolipin (tetrahexadec-9-enoyl, n-C16:1) + H2O => H+ + 1,2-dihexadec-9-enoyl-sn-glycerol 3-phosphate + Phosphatidylglycerol (dihexadec-9-enoyl, n-C16:1)  (periplasm)

57. Phosphatidate phosphatase (periplasmic, n-C16:1)
   H2O + 1,2-dihexadec-9-enoyl-sn-glycerol 3-phosphate => 1,2-Diacyl-sn-glycerol (dihexadec-9-enoyl, n-C16:1) + Phosphate  (periplasm)

58. Cardiolipin synthase (periplasmic, n-C18:1)
   2 Phosphatidylglycerol (dioctadec-11-enoyl, n-C18:1) <=> Cardiolipin (tetraoctadec-11-enoyl, n-C18:1) + Glycerol  (periplasm)
   Genes: WP_026365694.1

59. Cardiolipin hydrolase (periplasm, n-C18:1)
   Cardiolipin (tetraoctadec-11-enoyl, n-C18:1) + H2O => H+ + 1,2-dioctadec-11-enoyl-sn-glycerol 3-phosphate + Phosphatidylglycerol (dioctadec-11-enoyl, n-C18:1)  (periplasm)

60. Phosphatidate phosphatase (periplasmic, n-C18:1)
   H2O + 1,2-dioctadec-11-enoyl-sn-glycerol 3-phosphate => 1,2-Diacyl-sn-glycerol (dioctadec-11-enoyl, n-C18:1) + Phosphate  (periplasm)

61. Phospholipase A2 (phosphatidate, n-C18:1) (periplasm)
   H2O + 1,2-dioctadec-11-enoyl-sn-glycerol 3-phosphate => 1-octadec-11-enoyl-sn-glycerol 3-phosphate + H+ + Octadecenoate (n-C18:1)  (periplasm)

62. Lysophospholipase L1 (2-acylglycerophosphotidate, n-C18:1) (periplasm)
   1-octadec-11-enoyl-sn-glycerol 3-phosphate + H2O => Glycerol 3-phosphate + H+ + Octadecenoate (n-C18:1)  (periplasm)

63. Phospholipase A1 (phosphatidylethanolamine, n-C12:0) (periplasm)
   H2O + Phosphatidylethanolamine (didodecanoyl, n-C12:0) => 2-Acyl-sn-glycero-3-phosphoethanolamine (n-C12:0) + Dodecanoate (n-C12:0) + H+  (periplasm)

64. Phospholipase A1 (phosphatidylethanolamine, n-C14:0) (periplasm)
   H2O + Phosphatidylethanolamine (ditetradecanoyl, n-C14:0) => 2-Acyl-sn-glycero-3-phosphoethanolamine (n-C14:0) + H+ + Tetradecanoate (n-C14:0)  (periplasm)

65. Phospholipase A1 (phosphatidylethanolamine, n-C14:1) (periplasm)
   H2O + Phosphatidylethanolamine (ditetradec-7-enoyl, n-C14:1) => 2-Acyl-sn-glycero-3-phosphoethanolamine (n-C14:1) + H+ + Tetradecenoate (n-C14:1)  (periplasm)

66. Phospholipase A1 (phosphatidylethanolamine, n-C16:0) (periplasm), EC 3.1.1.32
   H2O + Phosphatidylethanolamine (dihexadecanoyl, n-C16:0) => 2-Acyl-sn-glycero-3-phosphoethanolamine (n-C16:0) + H+ + Hexadecanoate (n-C16:0)  (periplasm)

67. Phospholipase A1 (phosphatidylethanolamine, n-C16:1) (periplasm)
   H2O + Phosphatidylethanolamine (dihexadec-9enoyl, n-C16:1) => 2-Acyl-sn-glycero-3-phosphoethanolamine (n-C16:1) + H+ + Hexadecenoate (n-C16:1)  (periplasm)

68. Phospholipase A1 (phosphatidylethanolamine, n-C18:0) (periplasm), EC 3.1.1.32
   H2O + Phosphatidylethanolamine (dioctadecanoyl, n-C18:0) => 2-Acyl-sn-glycero-3-phosphoethanolamine (n-C18:0) + H+ + Octadecanoate (n-C18:0)  (periplasm)

69. Phospholipase A1 (phosphatidylethanolamine, n-C18:1) (periplasm)
   H2O + Phosphatidylethanolamine (dioctadec-11-enoyl, n-C18:1) => 2-Acyl-sn-glycero-3-phosphoethanolamine (n-C18:1) + H+ + Octadecenoate (n-C18:1)  (periplasm)

70. Phospholipase A1 (phosphatidylglycerol, n-C14:1) (periplasm)
   H2O + Phosphatidylglycerol (ditetradec-7-enoyl, n-C14:1) => 2-Acyl-sn-glycero-3-phosphoglycerol (n-C14:1) + H+ + Tetradecenoate (n-C14:1)  (periplasm)

Genes: WP_020014319.1, WP_026365694.1, WP_020015080.1, WP_084468292.1, WP_020013737.1, WP_020013850.1, WP_026365806.1, WP_020013319.1, WP_020018225.1, WP_051109497.1, WP_084468012.1, WP_084468491.1, WP_020015674.1, WP_020016785.1, WP_033325938.1

Subsystem: Glycerophospholipid metabolism